Organism: Streptococcus viridans. Proteins placed by automatic annotation (unreviewed entries).

Sub-pathway: L-threonine from L-aspartate
Step 1 of 5: aspartate kinase (EC 2.7.2.4). Genes: lysC (NCTC3166_00441, A0A447Z2Y9)
  L-aspartate + ATP = 4-phospho-L-aspartate + ADP [RHEA:23776]
Step 2 of 5: aspartate-semialdehyde dehydrogenase (EC 1.2.1.11). Genes: asd (NCTC3166_01015, A0A3S4LAE0)
  L-aspartate 4-semialdehyde + phosphate + NADP(+) = 4-phospho-L-aspartate + NADPH + H(+) [RHEA:24284]
Step 3 of 5: homoserine dehydrogenase (EC 1.1.1.3). Genes: thrA (NCTC3166_01272, A0A447Z580)
  L-homoserine + NADP(+) = L-aspartate 4-semialdehyde + NADPH + H(+) [RHEA:15761]
Step 4 of 5: homoserine kinase (EC 2.7.1.39). Genes: thrB (NCTC3166_01271, A0A447Z585)
  L-homoserine + ATP = O-phospho-L-homoserine + ADP + H(+) [RHEA:13985]

Pathway: L-threonine biosynthesis (amino-acid biosynthesis) in Streptococcus viridans.
